One subsystem of EMBL GEMs Pontibacter indicus LP100, a genome-scale metabolic model of Pontibacter indicus LP100: 30 reactions and 23 genes.
The model file names no subsystems; reactions are grouped by the subsystem or pathway that their identifiers have in BiGG, VMH, KEGG or MetaCyc, so a group may be only a fragment of its pathway.

1. Acetylornithine deacetylase, EC 3.5.1.16
   N2-Acetyl-L-ornithine + H2O => Acetate + Ornithine  (cytosol)
   Genes: WP_076666264.1

2. Ornithine carbamoyltransferase, EC 2.1.3.3
   Carbamoyl phosphate + Ornithine <=> L-Citrulline + H+ + Phosphate  (cytosol)
   Genes: WP_076666266.1

3. Argininosuccinate synthase, EC 6.3.4.5
   L-Aspartate + ATP + L-Citrulline => AMP + N(omega)-(L-Arginino)succinate + H+ + Diphosphate  (cytosol)
   Genes: WP_076666263.1 or WP_076666269.1

4. Argininosuccinate lyase, EC 4.3.2.1
   N(omega)-(L-Arginino)succinate <=> L-Arginine + Fumarate  (cytosol)
   Genes: WP_076666263.1

5. Arginine decarboxylase, EC 4.1.1.19
   L-Arginine + H+ => Agmatine + CO2  (cytosol)
   Genes: WP_076667466.1

6. Agmatinase, EC 3.5.3.11
   Agmatine + H2O => Putrescine + Urea  (cytosol)

7. Putrescine Transaminase, EC 2.6.1.82
   2-Oxoglutarate + Putrescine => 4-Aminobutanal + L-Glutamate  (cytosol)
   Genes: WP_076670474.1

8. Aminobutyraldehyde dehydrogenase, EC 1.2.1.3
   4-Aminobutanal + H2O + NAD+ => 4-Aminobutanoate + 2 H+ + NADH  (cytosol)
   Genes: WP_076665572.1

9. 4-aminobutyrate transaminase, EC 2.6.1.19
   4-Aminobutanoate + 2-Oxoglutarate => L-Glutamate + Succinic semialdehyde  (cytosol)
   Genes: WP_076665733.1

10. N-acetylglutamate synthase, EC 2.3.1.1
   Acetyl-CoA + L-Glutamate => N-Acetyl-L-glutamate + CoA + H+  (cytosol)

11. Acetylglutamate kinase, EC 2.7.2.8
   N-Acetyl-L-glutamate + ATP => N-Acetyl-L-glutamyl 5-phosphate + ADP  (cytosol)
   Genes: WP_076666265.1

12. N-acetyl-g-glutamyl-phosphate reductase, EC 1.2.1.38
   N-Acetyl-L-glutamate 5-semialdehyde + NADP+ + Phosphate <=> N-Acetyl-L-glutamyl 5-phosphate + H+ + NADPH  (cytosol)
   Genes: WP_076666268.1

13. Acetylornithine transaminase, EC 2.6.1.11
   N2-Acetyl-L-ornithine + 2-Oxoglutarate <=> N-Acetyl-L-glutamate 5-semialdehyde + L-Glutamate  (cytosol)
   Genes: WP_076666267.1 or WP_076670474.1

14. N-acetylornithine deacetylase
   N-Acetyl-L-glutamate 5-semialdehyde + H2O => Acetate + L-Glutamate 5-semialdehyde  (cytosol)
   Genes: WP_076666264.1

15. L-glutamate 5-semialdehyde dehydratase (spontaneous)
   L-Glutamate 5-semialdehyde => 1-Pyrroline-5-carboxylate + H+ + H2O  (cytosol)
   Genes: none (spontaneous)

16. 1-pyrroline-5-carboxylate dehydrogenase, EC 1.5.1.12
   1-Pyrroline-5-carboxylate + 2 H2O + NAD+ => L-Glutamate + H+ + NADH  (cytosol)
   Genes: WP_076667267.1 or WP_076671513.1

17. 2-keto-4-methylthiobutyrate transamination, EC 2.6.1.5, 2.6.1.57
   L-Glutamate + 2-keto-4-methylthiobutyrate => 2-Oxoglutarate + L-Methionine  (cytosol)
   Genes: WP_076666486.1

18. Ornithine transaminase, EC 2.6.1.13
   2-Oxoglutarate + Ornithine => L-Glutamate + L-Glutamate 5-semialdehyde  (cytosol)
   Genes: WP_076668826.1 or WP_076670474.1

19. Succinate-semialdehyde dehydrogenase (NAD), EC 1.2.1.24
   H2O + NAD+ + Succinic semialdehyde => 2 H+ + NADH + Succinate  (cytosol)
   Genes: WP_076665696.1 or WP_076667143.1

20. Succinate-semialdehyde dehydrogenase (NADP), EC 1.2.1.79
   H2O + NADP+ + Succinic semialdehyde => 2 H+ + NADPH + Succinate  (cytosol)
   Genes: WP_076665696.1 or WP_076667143.1

21. Spermidine synthase, EC 2.5.1.16
   S-Adenosylmethioninamine + Putrescine => 5-Methylthioadenosine + H+ + Spermidine  (cytosol)
   Genes: WP_076666077.1

22. 5  methylthioadenosine phosphorylase, EC 2.4.2.28
   5-Methylthioadenosine + Phosphate => Adenine + 5-Methylthio-5-deoxy-D-ribose 1-phosphate  (cytosol)
   Genes: WP_076669952.1

23. 5-methylthioribose-1-phosphate isomerase, EC 5.3.1.23
   5-Methylthio-5-deoxy-D-ribose 1-phosphate <=> 5-Methylthio-5-deoxy-D-ribulose 1-phosphate  (cytosol)

24. 5-Methylthio-5-deoxy-D-ribulose 1-phosphate dehydratase, EC 4.2.1.109
   5-Methylthio-5-deoxy-D-ribulose 1-phosphate => H2O + 2,3-diketo-5-methylthio-1-phosphopentane  (cytosol)

25. 2,3-diketo-5-methylthio-1-phosphopentane degradation reaction
   H2O + O2 + 2,3-diketo-5-methylthio-1-phosphopentane => Formate + 2 H+ + Phosphate + 2-keto-4-methylthiobutyrate  (cytosol)

26. Glutathionylspermidine synthetase, EC 6.3.1.8, 6.3.1.9
   ATP + Reduced glutathione + Spermidine => ADP + Glutathionylspermidine + H+ + Phosphate  (cytosol)
   Genes: WP_076667424.1

27. Glutathionylspermidine amidase, EC 3.5.1.-, 3.5.1.78
   Glutathionylspermidine + H2O => Reduced glutathione + Spermidine  (cytosol)
   Genes: WP_076667424.1

28. Adenosylmethionine decarboxylase, EC 4.1.1.50
   S-Adenosyl-L-methionine + H+ => S-Adenosylmethioninamine + CO2  (cytosol)

29. Carbamoyl-phosphate synthase (glutamine-hydrolysing), EC 6.3.5.5
   2 ATP + L-Glutamine + H2O + Bicarbonate => 2 ADP + Carbamoyl phosphate + L-Glutamate + 2 H+ + Phosphate  (cytosol)
   Genes: WP_076669298.1 or WP_076672389.1 or (WP_076669298.1 and WP_076672389.1)

30. Proline dehydrogenase, EC 1.5.99.8
   FAD + L-Proline => 1-Pyrroline-5-carboxylate + FADH2 + H+  (cytosol)
   Genes: WP_076672038.1

Genes: WP_076665733.1, WP_076665572.1, WP_076666265.1, WP_076666264.1, WP_076666267.1, WP_076670474.1, WP_076666268.1, WP_076667466.1, WP_076666263.1, WP_076666269.1, WP_076669298.1, WP_076672389.1, WP_076667424.1, WP_076669952.1, WP_076666266.1, WP_076668826.1, WP_076667267.1, WP_076671513.1, WP_076672038.1, WP_076666077.1, WP_076665696.1, WP_076667143.1, WP_076666486.1

Subsystem: Arginine and proline metabolism